Neuroactive ligand signaling - Syngnathoides biaculeatus (alligator pipefish)
KEGG pathway sbia04082
Organism: Syngnathoides biaculeatus (alligator pipefish) (Eukaryotes > Animals > Fishes > other Teleostei)
Derived from the reference map by orthology, which does not show that the pathway is active here.
Class: Environmental Information Processing > Signaling molecules and interaction

Interactions and regulation (reference wiring, genes placed by orthology):
Key: -> activation, -| inhibition, => induced expression, =| repressed expression, --- binding, -+- dissociation, ..> indirect effect, -/- lost interaction, ... state change.
L-Glutamate is linked to grm1a group (grm1a, grm1b, grm5a, grm5b), grm2a group (grm2a, grm2b, grm3, grm4, grm6b, grm8a, 133507082 [GRM4], 133494763 [GRM6]), grin3a group (grin3a, grin3ba, grin1b, grin2aa, grin2bb, grin2ca, grin2db, 133491153 [GRIN1], 133514668 [GRIN2B], 133495888 [GRIN2C], 133500753 [GRIN2D]), gria1a group (gria1a, gria2b, gria4a, 133491853 [GRIA1], 133491871 [GRIA3], 133508861 [GRIA3], 133491575 [GRIA4]), grik1b group (grik1b, grik2, grik3, grik4, grik5, 133492017 [GRIK1]) and slc1a1 group (slc1a1, slc1a9, slc1a6, slc1a8a, slc1a7b, slc1a7a, slc1a8b, 133498391 [SLC1A2], 133502566 [SLC1A2], 133490713 [SLC1A3], 133499313 [SLC1A3]) (relation type not given)
grm1a group -> 133490492 [GNAQ] group (133490492 [GNAQ], 133499118 [GNAQ], 133503079 [GNAQ], 133513007 [GNAQ]); gnas
133490492 [GNAQ] group -> plcb3 group (plcb3, plcb1l, plcb1, plcb2, 133496880 [PLCB])
plcb3 group is linked to prkcaa group (prkcaa, prkcab, prkcbb, prkcg, 133505949 [PRKCB]) via Diacylglycerol
gnas -> adcy2b group (adcy2b, adcy2a, adcy3a, adcy5, adcy7, adcy8, adcy9a, 133511312 [ADCY1], 133497022 [ADCY3], si:dkey-206f10.1, 133514777 [ADCY9])
adcy2b group is linked to prkacba group (prkacba, prkacab, prkacbb, prkacaa) via 3',5'-Cyclic AMP
grm2a group -> gnb5b group (gnb5b, gnb5a, gnai1, gnai3, gnao1b, gnao1a, gnb1b, gnb1a, gnb2, gnb3a, gng10, gngt1, gngt2b, gng13b, gng12a, gng8, 133502001 [GNAI], 133507175 [GNAI], 133507689 [GNAI], 133500673 [GNB3], 133510117 [GNG4], 133504140 [GNG5], 133511433 [GNG5], 133513770 [GNG7], si:ch211-286b5.5, 133505682 [GNG13], 133513107 [GNG2], 133514594 [GNG12], 133503918 [GNB4])
gnb5b group -| adcy2a group (adcy2b, adcy2a, adcy3a, adcy5, adcy7, adcy8, adcy9a, gabrr3a, gabrr2a, 133511312 [ADCY1], 133497022 [ADCY3], si:dkey-206f10.1, 133514777 [ADCY9], 133513346 [GABRR])
Calcium cation/Sodium cation is linked to grin3a group (relation type not given)
Sodium cation is linked to gria1a group (relation type not given)
L-Adrenaline/L-Noradrenaline is linked to adra1d group (adra1d, adra1ba, adra1aa, 133508406 [ADRA1B], 133491138 [ADRA1A]), adrb2a, adra2a group (adra2a, adra2b, adra2c, adra2db, 133510035 [ADRA2A], 133494643 [ADRA2C]) and slc6a2 (relation type not given)
adra1d group -> 133490492 [GNAQ] group
adra2a group -> gnb5b group
gnb5b group -| adcy2b group
adrb2a -> gnas
L-Adrenaline/L-Noradrenaline is linked to slc18a2 (relation type not given)
Sodium cation/Calcium cation is linked to grik1b group (relation type not given)
L-Glutamate is linked to slc17a6b group (slc17a6b, slc17a6a, slc17a8, slc17a7a, 133495623 [SLC17A6_7_8]) (relation type not given)
Histamine is linked to hrh1, hrh2b and 133504064 [HRH3]/133510539 [HRH3] (relation type not given)
133504064 [HRH3]/133510539 [HRH3] -> gnb5b group
hrh2b -> gnas
hrh1 -> 133490492 [GNAQ] group
Histamine is linked to slc18a2 (relation type not given)
4-Aminobutanoate is linked to gabbr1a group (gabbr1a, gabbr2, gabbr1b, 133501015 [GABBR]), gabrr3a group (gabrr3a, gabrr2a, gabra6b, gabra3, gabra1, gabra5, gabra4, gabra6a, gabrb3, gabrb2a, gabrd, gabrg2, gabrp, gabrzb, gabrb4, 133513346 [GABRR], 133491508 [GABRA], 133508646 [GABRA], 133491519 [GABRB], 133491732 [GABRB], 133491501 [GABRG], 133503705 [GABRG]) and slc6a1b group (slc6a1b, slc6a11b, slc6a13, frs3, 133493879 [SLC6A1], 133512728 [SLC6A1], 133491643 [SLC6A12], 133504311 [SLC6A12], 133504924 [SLC6A12], 133504927 [SLC6A12], 133504941 [SLC6A12], 133504942 [SLC6A12], 133504943 [SLC6A12], 133504944 [SLC6A12], 133507200 [SLC6A12], 133491719 [SLC6A13], 133493495 [SLC6A13], 133493878 [SLC6A13], 133507906 [SLC6A13], 133507907 [SLC6A13]) (relation type not given)
gabbr1a group -> gnb5b group
Glycine is linked to glra1/glrbb/glra3 and slc6a5/slc6a9 (relation type not given)
Cl- is linked to glra1/glrbb/glra3 (relation type not given)
4-Aminobutanoate is linked to slc32a1 (relation type not given)
ATP/ADP/UTP is linked to p2ry1 group (p2ry1, p2ry4, si:dkey-6n21.13, 133504495 [P2RY6]) (relation type not given)
p2ry1 group -> 133490492 [GNAQ] group
Acetylcholine is linked to chrm3b group (chrm3b, chrm3a, chrm5b, chrm5a), chrm2a/chrm4a/133502645 [CHRM2] and chrna3 group (chrna3, chrna11, chrnb2, chrnb5a, chrnb4, chrna6, 133495542 [CHRNA4], 133497790 [CHRNA7], 133500883 [CHRNA7], 133505547 [CHRNA7], 133508389 [CHRNA7], 133508512 [CHRNB2], 133508390 [CHRNA6]) (relation type not given)
chrm2a/chrm4a/133502645 [CHRM2] -> gnb5b group
chrm3b group -> 133490492 [GNAQ] group
Glycine is linked to slc32a1 (relation type not given)
ADP/UDP-glucose is linked to p2ry13 group (p2ry13, p2ry12, 133504565 [P2RY14], 133504566 [P2RY14]) (relation type not given)
p2ry13 group -> gnb5b group
ATP is linked to p2rx2 group (p2rx2, p2rx1, p2rx3a, p2rx5, 133504598 [P2RX5]) (relation type not given)
ATP is linked to adora1b group (adora1b, 133507469 [ADORA1], 133507541 [ADORA1], 133507574 [ADORA1]) (relation type not given)
adora1b group -> gnas
Adenosine is linked to adora2ab group (adora2ab, adora2aa, adora2b, 133500616 [ADORA2B]) (relation type not given)
adora2ab group -> gnb5b group
Sodium cation/Calcium cation is linked to p2rx2 group (relation type not given)
ache/133493383 [ACHE] is linked to chata/133496006 [CHAT] via Choline
chata/133496006 [CHAT] is linked to slc18a3b/slc18a3a via Acetylcholine
Sodium cation/Calcium cation is linked to chrna3 group (relation type not given)
pomca/133497010 [POMC] -> mc4r
mc4r -> gnas
ATP is linked to slc17a9b/133514388 [SLC17A9] (relation type not given)
Dopamine is linked to drd1b/133508688 [DRD1], drd5a/133495456 [DRD5], drd2l group (drd2l, drd2a, drd3, 133494432 [DRD3], 133502102 [DRD4]) and slc6a3 (relation type not given)
drd1b/133508688 [DRD1] -> 133490492 [GNAQ] group
drd2l group -> gnb5b group
gnb5b group -| adcy5
drd5a/133495456 [DRD5] -> gnas
gnas -> adcy5
adcy5 is linked to prkacba group via 3',5'-Cyclic AMP
Dopamine is linked to slc18a2 (relation type not given)
agrp/asip2b -| mc4r
pomca/133497010 [POMC] -> ogfr group (ogfr, oprd1b, oprk1, oprm1, 133510270 [OGFR], 133493065 [OPRK1], 133511547 [OPRL1])
ogfr group -> gnb5b group
pdyn -> ogfr group
penka -> ogfr group
pnocb/133497855 [PNOC] -> ogfr group
tac4 -> tacr1a
tacr1a -> 133490492 [GNAQ] group
Serotonin is linked to htr2b/133494406 [HTR2]/133512147 [HTR2], htr4 group (htr4, htr6, htr7c, si:dkey-247m21.3, 133506389 [HTR4]), htr1aa group (htr1aa, htr1fa, htr1d, htr1b, htr5ab, 133490808 [HTR1]), htr3b group (htr3b, 133495925 [HTR3], 133503507 [HTR3], 133514651 [HTR3]) and slc6a4b/slc6a4a (relation type not given)
htr1aa group -> gnb5b group
htr4 group -> gnas
htr2b/133494406 [HTR2]/133512147 [HTR2] -> 133490492 [GNAQ] group
tac3a -> 133505602 [TACR3]/133506302 [TACR3]
133505602 [TACR3]/133506302 [TACR3] -> 133490492 [GNAQ] group
tacr2 -> 133490492 [GNAQ] group
Sodium cation is linked to htr3b group (relation type not given)
Serotonin is linked to slc18a2 (relation type not given)

Genes:
133496006: LOW QUALITY PROTEIN: choline O-acetyltransferase-like [K00623; EC 2.3.1.6]
chata (133509414): choline O-acetyltransferase isoform X1 [K00623; EC 2.3.1.6]
133493383: crystal protein [K01049; EC 3.1.1.7]
ache (133494686): acetylcholinesterase [K01049; EC 3.1.1.7]
prkcaa (133505775): protein kinase C, alpha, a [K02677; EC 2.7.11.13]
prkcab (133515088): protein kinase C alpha type [K02677; EC 2.7.11.13]
chrm3b (133495994): muscarinic acetylcholine receptor M3 [K04129]
chrm2a (133493560): muscarinic acetylcholine receptor M2a [K04130]
133502645: muscarinic acetylcholine receptor M2-like [K04130]
chrm3a (133510016): muscarinic acetylcholine receptor M3 isoform X1 [K04131]
chrm4a (133494613): muscarinic acetylcholine receptor M4 isoform X1 [K04132]
chrm5b (133496894): muscarinic acetylcholine receptor M5b [K04133]
chrm5a (133513332): muscarinic acetylcholine receptor M5a [K04133]
133491138: alpha-1A adrenergic receptor-like [K04135]
adra1aa (133499375): adrenoceptor alpha 1Aa [K04135]
adra1ba (133492259): alpha-1A adrenergic receptor [K04136]
133508406: alpha-1A adrenergic receptor-like [K04136]
adra1d (133506056): alpha-1A adrenergic receptor [K04137]
adra2a (133506640): alpha-2A adrenergic receptor [K04138]
133510035: alpha-2A adrenergic receptor-like [K04138]
adra2b (133499524): alpha-2B adrenergic receptor [K04139]
133494643: alpha-2 adrenergic receptor-like [K04140]
adra2c (133506258): alpha-2C adrenergic receptor [K04140]
adra2db (133508882): alpha-2Db adrenergic receptor [K04140]
adrb2a (133508916): adrenoceptor beta 2, surface a isoform X1 [K04142]
drd1b (133491676): dopamine receptor D1b [K04144]
133508688: D(1) dopamine receptor-like [K04144]
drd2l (133500477): dopamine receptor D2 like isoform X1 [K04145]
drd2a (133505234): dopamine receptor D2a isoform X1 [K04145]
drd3 (133492796): D(3) dopamine receptor [K04146]
133494432: beta-1 adrenergic receptor-like [K04146]
133502102: D(4) dopamine receptor-like [K04147]
hrh1 (133508019): histamine H1 receptor [K04149]
hrh2b (133492250): histamine receptor H2b [K04150]
133504064: histamine H3 receptor isoform X1 [K04151]
133510539: histamine H3 receptor [K04151]
133490808: 5-hydroxytryptamine receptor 1A-beta-like [K04153]
htr1aa (133499391): 5-hydroxytryptamine (serotonin) receptor 1A a [K04153]
htr1fa (133512255): 5-hydroxytryptamine receptor 1F [K04153]
htr1d (133513265): 5-hydroxytryptamine receptor 1D [K04153]
htr1b (133513275): 5-hydroxytryptamine receptor 1B [K04153]
133494406: 5-hydroxytryptamine receptor 2C-like isoform X1 [K04157]
htr2b (133503614): 5-hydroxytryptamine receptor 2B isoform X1 [K04157]
133512147: 5-hydroxytryptamine receptor 2A-like [K04157]
si:dkey-247m21.3 (133491023): 5-hydroxytryptamine receptor 4 [K04160]
133506389: trace amine-associated receptor 1 [K04160]
htr4 (133508851): 5-hydroxytryptamine receptor 4 isoform X1 [K04160]
htr5ab (133492792): 5-hydroxytryptamine (serotonin) receptor 5A, genome duplicate b [K04161]
htr6 (133495724): 5-hydroxytryptamine receptor 6 [K04162]
htr7c (133499890): 5-hydroxytryptamine receptor 7 [K04163]
mc4r (133492582): melanocortin receptor 4 [K04202]
oprd1b (133500274): opioid receptor, delta 1b [K04213]
133493065: delta-type opioid receptor-like [K04214]
oprk1 (133510587): kappa-type opioid receptor [K04214]
oprm1 (133510071): mu-type opioid receptor [K04215]
133511547: delta-type opioid receptor-like [K04216]
tacr1a (133499795): tachykinin receptor 1a isoform X1 [K04222]
tacr2 (133497992): substance-K receptor [K04223]
133505602: neuromedin-K receptor-like isoform X1 [K04224]
133506302: neuromedin-K receptor-like [K04224]
adora1b (133494897): adenosine receptor A1b [K04265]
133507469: adenosine receptor A1 [K04265]
133507541: adenosine receptor A1 [K04265]
133507574: adenosine receptor A1-like isoform X1 [K04265]
adora2ab (133490431): adenosine A2a receptor b [K04266]
adora2aa (133499924): adenosine A2a receptor a [K04266]
adora2b (133491538): adenosine receptor A2b [K04267]
133500616: adenosine receptor A1-like isoform X1 [K04267]
p2ry1 (133504353): P2Y purinoceptor 1 isoform X1 [K04270]
si:dkey-6n21.13 (133494926): P2Y purinoceptor 3 [K04271]
p2ry4 (133509158): P2Y purinoceptor 4 isoform X1 [K04271]
133504495: P2Y purinoceptor 3 [K04272]
p2ry12 (133504755): P2Y purinoceptor 12 [K04298]
133504565: P2Y purinoceptor 14 isoform X1 [K04299]
133504566: P2Y purinoceptor 14-like [K04299]
prkacba (133504134): protein kinase A [K04345; EC 2.7.11.11]
prkacab (133506386): protein kinase A [K04345; EC 2.7.11.11]
prkacbb (133510866): protein kinase A [K04345; EC 2.7.11.11]
prkacaa (133514435): protein kinase A [K04345; EC 2.7.11.11]
gng12a (133511136): guanine nucleotide-binding protein G(I)/G(S)/G(O) subunit gamma-12a [K04347]
133514594: guanine nucleotide-binding protein G(I)/G(S)/G(O) subunit gamma-7-like [K04347]
gnao1b (133497889): guanine nucleotide binding protein (G protein), alpha activating activity polypeptide O, b [K04534]
gnao1a (133502016): guanine nucleotide binding protein (G protein), alpha activating activity polypeptide O, a [K04534]
gnb1b (133507198): guanine nucleotide binding protein (G protein), beta polypeptide 1b [K04536]
gnb1a (133513793): guanine nucleotide-binding protein G(I)/G(S)/G(T) subunit beta-1 [K04536]
gnb2 (133491588): guanine nucleotide-binding protein G(I)/G(S)/G(T) subunit beta-2 [K04537]
133503918: guanine nucleotide-binding protein subunit beta-4 [K04538]
gnb5b (133498241): guanine nucleotide-binding protein subunit beta-5b [K04539]
gnb5a (133502368): guanine nucleotide-binding protein subunit beta-5a isoform X1 [K04539]
133510117: guanine nucleotide-binding protein G(I)/G(S)/G(O) subunit gamma-4 [K04541]
133504140: guanine nucleotide-binding protein G(I)/G(S)/G(O) subunit gamma-5 [K04542]
133511433: guanine nucleotide-binding protein G(I)/G(S)/G(O) subunit gamma-5-like [K04542]
133513770: guanine nucleotide-binding protein G(I)/G(S)/G(O) subunit gamma-7 [K04543]
gng8 (133492295): guanine nucleotide-binding protein G(I)/G(S)/G(O) subunit gamma-8 [K04544]
gng10 (133491098): guanine nucleotide-binding protein G(I)/G(S)/G(O) subunit gamma-10 [K04545]
si:ch211-286b5.5 (133506486): guanine nucleotide-binding protein G(I)/G(S)/G(O) subunit gamma-10 [K04545]
133505682: guanine nucleotide-binding protein G(I)/G(S)/G(O) subunit gamma-13 [K04547]
gng13b (133515070): guanine nucleotide-binding protein G(I)/G(S)/G(O) subunit gamma-13 [K04547]
gngt1 (133497013): guanine nucleotide-binding protein G(T) subunit gamma-T1 [K04548]
gngt2b (133495860): guanine nucleotide-binding protein G(I)/G(S)/G(O) subunit gamma-T2 [K04549]
grm1a (133496371): metabotropic glutamate receptor 1 [K04603]
grm1b (133513519): metabotropic glutamate receptor 1b [K04603]
grm5a (133492011): glutamate receptor, metabotropic 5a [K04604]
grm5b (133504589): metabotropic glutamate receptor 5b [K04604]
grm2a (133507250): glutamate receptor, metabotropic 2a [K04605]
grm2b (133507741): glutamate receptor, metabotropic 2b [K04605]
grm3 (133502390): metabotropic glutamate receptor 3 isoform X1 [K04606]
133507082: metabotropic glutamate receptor 4-like [K04607]
grm4 (133513340): metabotropic glutamate receptor 4 isoform X1 [K04607]
133494763: metabotropic glutamate receptor 6-like [K04608]
grm6b (133507287): glutamate receptor, metabotropic 6b isoform X1 [K04608]
grm8a (133493928): glutamate receptor, metabotropic 8a isoform X1 [K04610]
133501015: gamma-aminobutyric acid type B receptor subunit 2-like isoform X1 [K04615]
gabbr1a (133501192): gamma-aminobutyric acid type B receptor subunit 1 isoform X1 [K04615]
gabbr2 (133501817): gamma-aminobutyric acid type B receptor subunit 2 isoform X1 [K04615]
gabbr1b (133507659): gamma-aminobutyric acid type B receptor subunit 1 isoform X1 [K04615]
gnai1 (133493384): guanine nucleotide-binding protein G(i) subunit alpha-1 [K04630]
133502001: guanine nucleotide-binding protein G(i) subunit alpha-1 [K04630]
133507175: guanine nucleotide-binding protein G(i) subunit alpha-2-like [K04630]
133507689: guanine nucleotide-binding protein G(i) subunit alpha-2 isoform X1 [K04630]
gnai3 (133513764): guanine nucleotide-binding protein G(i) subunit alpha [K04630]
gnas (133507705): guanine nucleotide-binding protein G(s) subunit alpha [K04632]
133490492: guanine nucleotide-binding protein G(q) subunit alpha-like [K04634]
133499118: guanine nucleotide-binding protein G(q) subunit alpha isoform X1 [K04634]
133503079: guanine nucleotide-binding protein G(q) subunit alpha-like isoform X1 [K04634]
133513007: guanine nucleotide-binding protein G(q) subunit alpha-like isoform X1 [K04634]
chrna3 (133497688): neuronal acetylcholine receptor subunit alpha-3 [K04805]
133495542: neuronal acetylcholine receptor subunit alpha-2-like [K04806]
chrna6 (133505838): neuronal acetylcholine receptor subunit alpha-6 isoform X1 [K04808]
133508390: neuronal acetylcholine receptor subunit alpha-3-like [K04808]
133497790: neuronal acetylcholine receptor subunit alpha-7-like [K04809]
chrna11 (133499508): cholinergic receptor, nicotinic, alpha 11 [K04809]
133500883: neuronal acetylcholine receptor subunit alpha-7-like [K04809]
133505547: neuronal acetylcholine receptor subunit alpha-7-like isoform X1 [K04809]
133508389: neuronal acetylcholine receptor subunit alpha-7-like isoform X1 [K04809]
chrnb2 (133500381): neuronal acetylcholine receptor subunit beta-2 [K04813]
chrnb5a (133505839): neuronal acetylcholine receptor subunit beta-2 [K04813]
133508512: neuronal acetylcholine receptor subunit beta-2-like [K04813]
chrnb4 (133497681): neuronal acetylcholine receptor subunit beta-4 isoform X1 [K04815]
htr3b (133492253): 5-hydroxytryptamine receptor 3B [K04819]
133495925: 5-hydroxytryptamine receptor 3A-like isoform X1 [K04819]
133503507: 5-hydroxytryptamine receptor 3A [K04819]
133514651: 5-hydroxytryptamine receptor 3A-like [K04819]
133493879: sodium- and chloride-dependent GABA transporter 1-like [K05034]
slc6a1b (133507160): sodium- and chloride-dependent GABA transporter 1b [K05034]
133512728: sodium- and chloride-dependent GABA transporter 1-like [K05034]
slc6a2 (133498145): sodium-dependent noradrenaline transporter [K05035]
slc6a3 (133501098): sodium-dependent dopamine transporter [K05036]
slc6a4b (133499540): solute carrier family 6 member 4b [K05037]
slc6a4a (133504977): solute carrier family 6 member 4a [K05037]
slc6a5 (133498275): sodium- and chloride-dependent glycine transporter 2 isoform X1 [K05038]
slc6a9 (133510917): sodium- and chloride-dependent glycine transporter 1 isoform X1 [K05038]
slc6a11b (133507159): sodium- and chloride-dependent GABA transporter 3 [K05044]
133491643: sodium- and chloride-dependent GABA transporter 2-like [K05045]
133504311: sodium- and chloride-dependent GABA transporter 2-like [K05045]
133504924: sodium- and chloride-dependent GABA transporter 2-like [K05045]
133504927: sodium- and chloride-dependent GABA transporter 2-like [K05045]
133504941: sodium- and chloride-dependent GABA transporter 3-like [K05045]
133504942: sodium- and chloride-dependent GABA transporter 2-like [K05045]
133504943: sodium- and chloride-dependent GABA transporter 2-like [K05045]
133504944: sodium- and chloride-dependent GABA transporter 2-like [K05045]
133507200: sodium- and chloride-dependent GABA transporter 2-like [K05045]
133491719: sodium- and chloride-dependent GABA transporter 2-like isoform X1 [K05046]
133493495: sodium- and chloride-dependent GABA transporter 2-like [K05046]
133493878: sodium- and chloride-dependent betaine transporter-like isoform X1 [K05046]
slc6a13 (133502246): sodium- and chloride-dependent GABA transporter 2 isoform X1 [K05046]
frs3 (133507201): sodium- and chloride-dependent GABA transporter 2 isoform X1 [K05046]
133507906: sodium- and chloride-dependent GABA transporter 2-like isoform X1 [K05046]
133507907: sodium- and chloride-dependent GABA transporter 2-like isoform X1 [K05046]
133491508: gamma-aminobutyric acid receptor subunit alpha-5-like isoform X1 [K05175]
gabra6b (133491691): gamma-aminobutyric acid receptor subunit alpha-6 [K05175]
gabra3 (133492123): gamma-aminobutyric acid receptor subunit alpha-3 isoform X1 [K05175]
gabra1 (133492260): gamma-aminobutyric acid receptor subunit alpha-1 [K05175]
gabra5 (133503704): gamma-aminobutyric acid receptor subunit alpha-5 isoform X1 [K05175]
gabra4 (133508572): gamma-aminobutyric acid receptor subunit alpha-4 isoform X1 [K05175]
133508646: gamma-aminobutyric acid receptor subunit alpha-2-like [K05175]
gabra6a (133509251): gamma-aminobutyric acid receptor subunit alpha-6a [K05175]
133491519: gamma-aminobutyric acid receptor subunit beta-3-like isoform X1 [K05181]
133491732: gamma-aminobutyric acid receptor subunit beta-2 isoform X1 [K05181]
gabrb3 (133503709): gamma-aminobutyric acid receptor subunit beta-3 [K05181]
gabrb2a (133509249): gamma-aminobutyric acid receptor subunit beta-2a [K05181]
gabrd (133513830): gamma-aminobutyric acid receptor subunit delta [K05184]
133491501: gamma-aminobutyric acid receptor subunit gamma-3-like isoform X1 [K05186]
gabrg2 (133492069): gamma-aminobutyric acid receptor subunit gamma-2 isoform X1 [K05186]
133503705: gamma-aminobutyric acid receptor subunit gamma-3 [K05186]
gabrp (133508638): gamma-aminobutyric acid receptor subunit pi [K05189]
gabrzb (133509628): gamma-aminobutyric acid receptor subunit pi [K05189]
gabrr3a (133492216): gamma-aminobutyric acid receptor subunit rho-3a [K05190]
gabrr2a (133513189): gamma-aminobutyric acid receptor subunit rho-2a [K05190]
133513346: gamma-aminobutyric acid receptor subunit rho-1-like isoform X1 [K05190]
gabrb4 (133491721): gamma-aminobutyric acid receptor subunit beta-4 isoform X1 [K05192]
glra1 (133508288): glycine receptor subunit alphaZ1 isoform X1 [K05193]
glra3 (133506160): glycine receptor subunit alpha-3 isoform X1 [K05195]
glrbb (133509091): glycine receptor, beta b isoform X1 [K05196]
133491853: glutamate receptor 4-like isoform X1 [K05197]
gria1a (133508641): glutamate receptor 1a isoform X1 [K05197]
gria2b (133508479): glutamate receptor 2b isoform X1 [K05198]
133491871: glutamate receptor 3-like isoform X1 [K05199]
133508861: glutamate receptor 3-like [K05199]
133491575: glutamate receptor 4 isoform X1 [K05200]
gria4a (133504503): glutamate receptor 4a isoform X1 [K05200]
133492017: glutamate receptor ionotropic, kainate 1-like isoform X1 [K05201]
grik1b (133504505): glutamate receptor ionotropic, kainate 1 isoform X1 [K05201]
grik2 (133496791): glutamate receptor ionotropic, kainate 2 [K05202]
grik3 (133501115): glutamate receptor ionotropic, kainate 3 isoform X1 [K05203]
grik4 (133504882): glutamate receptor ionotropic, kainate 4 isoform X1 [K05204]
grik5 (133500845): glutamate receptor ionotropic, kainate 5 isoform X1 [K05205]
133491153: glutamate receptor ionotropic, NMDA 1 isoform X1 [K05208]
grin1b (133499403): glutamate receptor ionotropic, NMDA 1b isoform X1 [K05208]
grin2aa (133514440): glutamate receptor ionotropic, NMDA 2A isoform X1 [K05209]
grin2bb (133505568): glutamate receptor, ionotropic, N-methyl D-aspartate 2B, genome duplicate b isoform X1 [K05210]
133514668: glutamate receptor ionotropic, NMDA 2B-like [K05210]
133495888: glutamate receptor ionotropic, NMDA 2C-like [K05211]
grin2ca (133515038): glutamate receptor, ionotropic, N-methyl D-aspartate 2Ca [K05211]
grin2db (133500547): uncharacterized protein LOC133500547 isoform X1 [K05212]
133500753: glutamate receptor ionotropic, NMDA 2D-like isoform X1 [K05212]
grin3a (133491119): glutamate receptor ionotropic, NMDA 3A [K05213]
grin3ba (133513435): glutamate receptor ionotropic, NMDA 3B [K05214]
p2rx1 (133491534): P2X purinoceptor 1 isoform X1 [K05215]
p2rx2 (133499472): P2X purinoceptor 2 [K05216]
p2rx3a (133509106): P2X purinoceptor 3a [K05217]
p2rx5 (133491525): P2X purinoceptor 5 isoform X1 [K05219]
133504598: P2X purinoceptor 5-like [K05219]
133497010: pro-opiomelanocortin-like [K05228]
pomca (133510023): proopiomelanocortin a isoform X1 [K05228]
agrp (133497661): agouti related protein [K05231]
asip2b (133510747): agouti related protein [K05231]
tac3a (133493999): tachykinin-3a isoform X1 [K05240]
tac4 (133515136): tachykinin-4 [K05241]
slc1a1 (133494429): excitatory amino acid transporter 3 [K05612]
133498391: excitatory amino acid transporter 2-like [K05613]
133502566: excitatory amino acid transporter 2-like [K05613]
slc1a9 (133514915): solute carrier family 1 member 9 [K05613]
133490713: excitatory amino acid transporter 1-like [K05614]
133499313: excitatory amino acid transporter 1-like isoform X1 [K05614]
slc1a6 (133503755): excitatory amino acid transporter 4 isoform X1 [K05617]
slc1a8a (133503287): excitatory amino acid transporter 5 isoform X1 [K05618]
slc1a7b (133503909): solute carrier family 1 member 7b isoform X1 [K05618]
slc1a7a (133510618): solute carrier family 1 member 7a [K05618]
slc1a8b (133513766): solute carrier family 1 member 8b isoform X1 [K05618]
133495456: D(1)-like dopamine receptor [K05840]
drd5a (133507902): D(1B) dopamine receptor [K05840]
plcb3 (133494594): 1-phosphatidylinositol 4,5-bisphosphate phosphodiesterase beta-3 isoform X1 [K05858; EC 3.1.4.11]
plcb1l (133496879): 1-phosphatidylinositol 4,5-bisphosphate phosphodiesterase beta-1 [K05858; EC 3.1.4.11]
133496880: 1-phosphatidylinositol 4,5-bisphosphate phosphodiesterase beta-4-like [K05858; EC 3.1.4.11]
plcb1 (133509976): 1-phosphatidylinositol 4,5-bisphosphate phosphodiesterase beta-1 [K05858; EC 3.1.4.11]
plcb2 (133513496): 1-phosphatidylinositol 4,5-bisphosphate phosphodiesterase beta-2 [K05858; EC 3.1.4.11]
133500673: guanine nucleotide-binding protein G(I)/G(S)/G(T) subunit beta-3-like [K07825]
gnb3a (133500728): guanine nucleotide-binding protein G(I)/G(S)/G(T) subunit beta-3a [K07825]
133513107: guanine nucleotide-binding protein G(I)/G(S)/G(O) subunit gamma-2 [K07826]
133511312: adenylate cyclase type 1-like [K08041; EC 4.6.1.1]
adcy2b (133498674): adenylate cyclase 2 [K08042; EC 4.6.1.1]
adcy2a (133500634): adenylate cyclase 2 [K08042; EC 4.6.1.1]
133497022: adenylate cyclase 3 [K08043; EC 4.6.1.1]
adcy3a (133500609): adenylate cyclase 3 [K08043; EC 4.6.1.1]
adcy5 (133511837): adenylate cyclase 5 [K08045; EC 4.6.1.1]
adcy7 (133498167): adenylate cyclase 7 [K08047; EC 4.6.1.1]
si:dkey-206f10.1 (133497007): adenylate cyclase 8 [K08048; EC 4.6.1.1]
adcy8 (133510369): adenylate cyclase 8 [K08048; EC 4.6.1.1]
adcy9a (133505982): adenylate cyclase 9 [K08049; EC 4.6.1.1]
133514777: adenylate cyclase 9 [K08049; EC 4.6.1.1]
slc18a2 (133510193): synaptic vesicular amine transporter [K08155]
p2ry13 (133504438): P2Y purinoceptor 12 isoform X1 [K08388]
133495623: vesicular glutamate transporter 1-like [K12302]
slc17a6b (133497761): vesicular glutamate transporter 2.1 [K12302]
slc17a6a (133502612): vesicular glutamate transporter 2.2 [K12302]
slc17a8 (133502634): vesicular glutamate transporter 3 isoform X1 [K12302]
slc17a7a (133514394): solute carrier family 17 member 7a [K12302]
slc17a9b (133496103): solute carrier family 17 member 9b [K12303]
133514388: voltage-gated purine nucleotide uniporter SLC17A9-like isoform X1 [K12303]
133497802: high-affinity choline transporter 1-like [K14387]
133501770: high-affinity choline transporter 1-like isoform X1 [K14387]
133501986: high affinity choline transporter 1-like [K14387]
133502176: LOW QUALITY PROTEIN: high affinity choline transporter 1-like [K14387]
133502177: high-affinity choline transporter 1-like isoform X1 [K14387]
133502178: high-affinity choline transporter 1-like isoform X1 [K14387]
133502433: LOW QUALITY PROTEIN: high affinity choline transporter 1-like [K14387]
133506125: high affinity choline transporter 1-like isoform X1 [K14387]
133508983: high-affinity choline transporter 1-like [K14387]
133510190: high-affinity choline transporter 1-like isoform X1 [K14387]
133512254: high-affinity choline transporter 1-like isoform X1 [K14387]
slc18a3b (133495217): probable vesicular acetylcholine transporter-B [K14636]
slc18a3a (133509415): probable vesicular acetylcholine transporter-A [K14636]
slc32a1 (133507477): vesicular inhibitory amino acid transporter [K15015]
pdyn (133511984): proenkephalin-B [K15840]
penka (133511077): proenkephalin a [K18832]
133505949: classical protein kinase C beta type [K19662; EC 2.7.11.13]
prkcbb (133514154): classical protein kinase C beta type [K19662; EC 2.7.11.13]
prkcg (133501023): classical protein kinase C gamma type [K19663; EC 2.7.11.13]
pnocb (133496771): prepronociceptin b isoform X1 [K25696]
133497855: prepronociceptin-like isoform X1 [K25696]
133510270: opioid growth factor receptor-like protein 1 isoform X1 [K27951]
ogfr (133512879): opioid growth factor receptor [K27951]
